Organism: Eragrostis curvula
Source: MapMan bin assignment (PLAZA 5.0)

Genes assigned to this bin (10):
EJB05_02440, EJB05_02486, EJB05_16381, EJB05_18856, EJB05_18916, EJB05_21342, EJB05_21360, EJB05_29206, EJB05_34486, EJB05_51144

MapMan bin: Solute transport > primary active transport > V-type ATPase complex > membrane V0 subcomplex > subunit c
Identifier: 24.1.1.1.2
Parent bin: Solute transport > primary active transport > V-type ATPase complex > membrane V0 subcomplex
